Organism: Actinomycetospora cinnamomea. Proteins placed by automatic annotation (unreviewed entries).

Member: assimilatory sulfite reductase (ferredoxin) (EC 1.8.7.1). Genes: C8D89_104309 (A0A2U1FFV8)
  hydrogen sulfide + 6 oxidized [2Fe-2S]-[ferredoxin] + 3 H2O = sulfite + 6 reduced [2Fe-2S]-[ferredoxin] + 7 H(+) [RHEA:23132]

Pathway: nitrate reduction (assimilation) (nitrogen metabolism) in Actinomycetospora cinnamomea.
